Pectin degradation in Flavobacterium faecale

Class: Glycan metabolism. Proteins placed by automatic annotation (unreviewed entries).

Sub-pathway: 2-dehydro-3-deoxy-D-gluconate from pectin
Step 4 of 5: 5-dehydro-4-deoxy-D-glucuronate isomerase (EC 5.3.1.17). Genes: kduI (FFWV33_03270, A0A2S1LA63)
  5-dehydro-4-deoxy-D-glucuronate = 3-deoxy-D-glycero-2,5-hexodiulosonate [RHEA:23896]
